MapMan bin: Protein modification > ADP-ribosylation
Species: Anthoceros agrestis
Database: MapMan bin assignment (PLAZA 5.0)
Identifier: 18.5
Parent bin: Protein modification
Child terms with annotated genes: Protein modification > ADP-ribosylation > protein ADP-ribosyltransferase (PARP) (3)

Protein modification > ADP-ribosylation > protein ADP-ribosyltransferase (PARP) (3):
- AagrBONN_evm.TU.Sc2ySwM_228.538
- AagrBONN_evm.TU.Sc2ySwM_228.1274
- AagrBONN_evm.TU.Sc2ySwM_117.2669
